Metabolic network rhea_BACSU of Bacillus subtilis (strain 168): one group of reactions.

- glutaminase: L-glutamine + H2O <=> NH4(+) + L-glutamate [generic compartment 1]. Genes: pyrAA or carA or glsA or glsB or hisH or pdxT or purL or purQ or pyrG
- aminopyrimidine aminohydrolase: 4-amino-5-hydroxymethyl-2-methylpyrimidine + H(+) + 5-(2-hydroxyethyl)-4-methylthiazole <=> thiamine + H2O [generic compartment 1]. Genes: tenA
- 2-oxoglutaramate amidase: 2-oxoglutaramate + H2O <=> 2-oxoglutarate + NH4(+) [generic compartment 1]. Genes: mtnU
- allantoate deiminase: CO2 + NH4(+) + (S)-2-ureidoglycine <=> 2 H(+) + allantoate + H2O [generic compartment 1]. Genes: pucF
- allantoinase: H(+) + allantoate <=> (S)-allantoin + H2O [generic compartment 1]. Genes: pucH
- aminopyrimidine aminohydrolase: 4-amino-5-hydroxymethyl-2-methylpyrimidine + NH4(+) <=> 4-amino-5-aminomethyl-2-methylpyrimidine + H2O [generic compartment 1]. Genes: tenA
- 2-iminobutanoate/2-iminopropanoate deaminase: 2-iminobutanoate + H2O <=> 2-oxobutanoate + NH4(+) [generic compartment 1]. Genes: ridA
- 2-iminobutanoate/2-iminopropanoate deaminase: pyruvate + NH4(+) <=> 2-iminopropanoate + H2O [generic compartment 1]. Genes: ridA
- N-formyl-4-amino-5-aminomethyl-2-methylpyrimidine + H2O <=> formate + 4-amino-5-aminomethyl-2-methylpyrimidine [generic compartment 1]. Genes: thiQ
- (S)-malyl alpha-D-glucosaminide + acetate <=> (S)-malyl N-acetyl-alpha-D-glucosaminide + H2O [generic compartment 1]. Genes: bshBA or bshBB
- N-acyl-aliphatic-L-amino acid amidohydrolase: acetate + L-cysteine <=> N-acetyl-L-cysteine + H2O [generic compartment 1]. Genes: sndB or sndA
- guanine deaminase: xanthine + NH4(+) <=> H(+) + guanine + H2O [generic compartment 1]. Genes: guaN
- phosphoribosyl-AMP cyclohydrolase: 1-(5-phospho-beta-D-ribosyl)-5-[(5-phospho-beta-D-ribosylamino)methylideneamino]imidazole-4-carboxamide <=> 1-(5-phospho-beta-D-ribosyl)-5'-AMP + H2O [generic compartment 1]. Genes: hisIE
- adenine deaminase: adenine + H(+) + H2O <=> NH4(+) + hypoxanthine [generic compartment 1]. Genes: adeC or yerA
- protein-glutamine glutaminase: L-glutaminyl-[protein] + H2O <=> L-glutamyl-[protein] + NH4(+) [generic compartment 1]. Genes: cheB or cheD
- penicillin amidase: 6-aminopenicillanate + a carboxylate <=> a penicillin + H2O [generic compartment 1]. Genes: yxeI
- peptide deformylase: N-terminal N-formyl-L-methionyl-[peptide] + H2O <=> N-terminal L-methionyl-[peptide] + formate [generic compartment 1]. Genes: defA or defB
- tRNA(adenine(34)) deaminase: adenosine(34) in tRNA + H2O <=> inosine(34) in tRNA + NH4(+) [generic compartment 1]. Genes: tadA
- IMP cyclohydrolase: IMP + H2O <=> 5-formamido-1-(5-phospho-D-ribosyl)imidazole-4-carboxamide [generic compartment 1]. Genes: purH
- methenyltetrahydrofolate cyclohydrolase: (6R)-10-formyltetrahydrofolate + H(+) <=> (6R)-5,10-methenyltetrahydrofolate + H2O [generic compartment 1]. Genes: folD
- adenosine deaminase: inosine + NH4(+) <=> adenosine + H(+) + H2O [generic compartment 1]. Genes: ylmD
- formyltetrahydrofolate deformylase: (6S)-5,6,7,8-tetrahydrofolate + H(+) + formate <=> (6R)-10-formyltetrahydrofolate + H2O [generic compartment 1]. Genes: purU
- hydroxyisourate hydrolase: (S)-5-hydroxyisourate + H2O <=> (S)-2-oxo-4-hydroxy-4-carboxy-5-ureidoimidazoline + H(+) [generic compartment 1]. Genes: pucM
- urease: hydrogencarbonate + 2 NH4(+) <=> urea + H(+) + 2 H2O [generic compartment 1]. Genes: ureC or ureB or ureA
- glucosamine-6-phosphate deaminase: beta-D-fructose 6-phosphate + NH4(+) <=> alpha-D-glucosamine 6-phosphate + H2O [generic compartment 1]. Genes: gamA or nagBA
- 5-oxoprolinase (ATP-hydrolyzing): ADP + H(+) + L-glutamate + phosphate <=> ATP + 5-oxo-L-proline + 2 H2O [generic compartment 1]. Genes: pxpA or pxpB or pxpC
- imidazolonepropionase: 4-imidazolone-5-propanoate + H2O <=> N-formimidoyl-L-glutamate [generic compartment 1]. Genes: hutI
- beta-lactamase: a beta-lactam + H2O <=> a substituted beta-amino acid [generic compartment 1]. Genes: penP or ybxI
- GTP cyclohydrolase II: GTP + 4 H2O <=> 2,5-diamino-6-hydroxy-4-(5-phosphoribosylamino)-pyrimidine + 3 H(+) + formate + 2 phosphate [generic compartment 1]. Genes: ribBA
- diaminohydroxyphosphoribosylaminopyrimidine deaminase: 2,5-diamino-6-hydroxy-4-(5-phosphoribosylamino)-pyrimidine + H(+) + H2O <=> 5-amino-6-(5-phospho-D-ribosylamino)uracil + NH4(+) [generic compartment 1]. Genes: ribD
- GTP cyclohydrolase I: GTP + H2O <=> 7,8-dihydroneopterin 3'-triphosphate + H(+) + formate [generic compartment 1]. Genes: folEA or folEB
- N-acetylglucosamine-6-phosphate deacetylase: alpha-D-glucosamine 6-phosphate + acetate <=> N-acetyl-beta-D-glucosamine 6-phosphate + H2O [generic compartment 1]. Genes: nagA
- cytidine deaminase: uridine + NH4(+) <=> cytidine + H(+) + H2O [generic compartment 1]. Genes: cdd
- asparaginase: L-asparagine + H2O <=> L-aspartate + NH4(+) [generic compartment 1]. Genes: ansA or ansZ
- N-acetyldiaminopimelate deacetylase: N-acetyl-(2S,6S)-2,6-diaminopimelate + H2O <=> acetate + (2S,6S)-2,6-diaminopimelate [generic compartment 1]. Genes: dapI
- agmatinase: urea + putrescine <=> agmatine + H2O [generic compartment 1]. Genes: speB
- arginase: urea + L-ornithine <=> L-arginine + H2O [generic compartment 1]. Genes: argI
- cytidine deaminase: H(+) + 2'-deoxycytidine + H2O <=> 2'-deoxyuridine + NH4(+) [generic compartment 1]. Genes: cdd
- dihydroorotase: (S)-dihydroorotate + H2O <=> N-carbamoyl-L-aspartate + H(+) [generic compartment 1]. Genes: pyrC
- formimidoylglutamase: formamide + L-glutamate <=> N-formimidoyl-L-glutamate + H2O [generic compartment 1]. Genes: hutG

Group: Hydrolases: acting on carbon-nitrogen bonds, other than peptide bonds (EC 3.5)
